Tetrahydrofolate biosynthesis in Rhizobium pisi

Class: Cofactor biosynthesis. Proteins placed by automatic annotation (unreviewed entries).

Sub-pathway: 2-amino-4-hydroxy-6-hydroxymethyl-7,8-dihydropteridine diphosphate from 7,8-dihydroneopterin triphosphate
Step 3 of 4: dihydroneopterin aldolase (EC 4.1.2.25). Genes: FHS26_002610 (A0A427N034)
  7,8-dihydroneopterin = 6-hydroxymethyl-7,8-dihydropterin + glycolaldehyde [RHEA:10540]

Sub-pathway: 7,8-dihydrofolate from 2-amino-4-hydroxy-6-hydroxymethyl-7,8-dihydropteridine diphosphate and 4-aminobenzoate
Step 1 of 2: dihydropteroate synthase (EC 2.5.1.15). Genes: FHS26_002609 (A0A3R9HH96)
  (7,8-dihydropterin-6-yl)methyl diphosphate + 4-aminobenzoate = 7,8-dihydropteroate + diphosphate [RHEA:19949]
Step 2 of 2: tetrahydrofolate synthase (EC 6.3.2.17). Genes: FHS26_005973 (A0A7W5BSE5)
  (6S)-5,6,7,8-tetrahydrofolyl-(gamma-L-Glu)(n) + L-glutamate + ATP = (6S)-5,6,7,8-tetrahydrofolyl-(gamma-L-Glu)(n+1) + ADP + phosphate + H(+) [RHEA:10580]

Sub-pathway: 5,6,7,8-tetrahydrofolate from 7,8-dihydrofolate
Step 1 of 1: dihydrofolate reductase (EC 1.5.1.3). Genes: FHS26_001052 (A0A427N5Z0)
  (6S)-5,6,7,8-tetrahydrofolate + NADP(+) = 7,8-dihydrofolate + NADPH + H(+) [RHEA:15009]

Not placed at a step:
Other members. Genes: FHS26_002611 (A0A7W5BLL3)
